D-ribose degradation in Camarhynchus parvulus

Class: Carbohydrate metabolism. Proteins placed by automatic annotation (unreviewed entries).

Sub-pathway: D-ribose 5-phosphate from beta-D-ribopyranose
Step 2 of 2: ribokinase (EC 2.7.1.15). Genes: RBKS (A0A8C3MPW4)
  D-ribose + ATP = D-ribose 5-phosphate + ADP + H(+) [RHEA:13697]
